Glycolysis in Anaerotruncus colihominis DSM 17241

Class: Carbohydrate degradation. Proteins placed by automatic annotation (unreviewed entries).

Sub-pathway: D-glyceraldehyde 3-phosphate and glycerone phosphate from D-glucose
Step 2 of 4: glucose-6-phosphate isomerase (EC 5.3.1.9). Genes: pgi (ANACOL_03705, B0PFX3)
  alpha-D-glucose 6-phosphate = beta-D-fructose 6-phosphate [RHEA:11816]
Step 3 of 4: 6-phosphofructokinase (EC 2.7.1.11). Genes: pfkA (ANACOL_00784, B0P7P9), pfkA (ANACOL_02711, B0PDS6)
  beta-D-fructose 6-phosphate + ATP = beta-D-fructose 1,6-bisphosphate + ADP + H(+) [RHEA:16109]

Sub-pathway: D-glyceraldehyde 3-phosphate from glycerone phosphate
Step 1 of 1: triose-phosphate isomerase (EC 5.3.1.1). Genes: tpiA (ANACOL_02459, B0PCF0), tpiA (ANACOL_03817, B0PG85)
  D-glyceraldehyde 3-phosphate = dihydroxyacetone phosphate [RHEA:18585]

Sub-pathway: pyruvate from D-glyceraldehyde 3-phosphate
Step 2 of 5: phosphoglycerate kinase (EC 2.7.2.3). Genes: pgk (ANACOL_02460, B0PCF1)
  (2R)-3-phosphoglycerate + ATP = (2R)-3-phospho-glyceroyl phosphate + ADP [RHEA:14801]
Step 3 of 5: phosphoglycerate mutase (2,3-diphosphoglycerate-dependent) (EC 5.4.2.11); phosphoglycerate mutase (2,3-diphosphoglycerate-independent) (EC 5.4.2.12). Genes: gpmI (ANACOL_02458, B0PCE9)
  (2R)-2-phosphoglycerate = (2R)-3-phosphoglycerate [RHEA:15901]
Step 4 of 5: phosphopyruvate hydratase (EC 4.2.1.11). Genes: eno (ANACOL_00589, B0P761)
  (2R)-2-phosphoglycerate = phosphoenolpyruvate + H2O [RHEA:10164]
Step 5 of 5: pyruvate kinase (EC 2.7.1.40). Genes: pyk (ANACOL_00500, B0P6X1), ANACOL_00911 (B0P822)
  pyruvate + ATP = phosphoenolpyruvate + ADP + H(+) [RHEA:18157]
